Gut microbiome atlas model msp_0253: genome-scale metabolic model of unclassified Bilophila (metagenomic species pangenome msp_0253)
An automatically built model of a metagenomic species pangenome from the Human Gut Microbiome Atlas. It has no gene rules.

The model has 1359 reactions, 1383 metabolites and 0 genes. Metabolites by compartment: cytosol 1244, boundary 133, extracellular 5, extracellularC 1.
The model file names no subsystems; reactions are grouped by the subsystem or pathway that their identifiers have in BiGG, VMH, KEGG or MetaCyc, so a group may be only a fragment of its pathway.

Subsystems (reactions, genes):
- Reactions with no subsystem: 405, 0
- Transport: 147, 0
- Exchange and demand reactions: 123, 0
- Purine metabolism: 57, 0
- Porphyrin and chlorophyll metabolism: 32, 0
- Fatty acid biosynthesis: 32, 0
- Pyrimidine metabolism: 31, 0
- Cysteine and methionine metabolism: 22, 0
- Arginine and proline metabolism: 21, 0
- Glycine, serine and threonine metabolism: 17, 0
- Aminoacyl-tRNA biosynthesis: 17, 0
- Glycolysis / Gluconeogenesis: 15, 0
- Alanine, aspartate and glutamate metabolism: 15, 0
- Phenylalanine, tyrosine and tryptophan biosynthesis: 15, 0
- Pentose phosphate pathway: 15, 0
- Glyoxylate and dicarboxylate metabolism: 14, 0
- Terpenoid backbone biosynthesis: 14, 0
- Lysine biosynthesis: 13, 0
- Nicotinate and nicotinamide metabolism: 12, 0
- Amino sugar and nucleotide sugar metabolism: 12, 0
- Starch and sucrose metabolism: 12, 0
- Lipopolysaccharide biosynthesis: 11, 0
- Pyruvate metabolism: 10, 0
- Valine, leucine and isoleucine biosynthesis: 10, 0
- Pantothenate and CoA biosynthesis: 9, 0
- Citrate cycle (TCA cycle): 9, 0
- Histidine metabolism: 9, 0
- Vitamin B6 metabolism: 8, 0
- Propanoate metabolism: 8, 0
- Glycerophospholipid metabolism: 8, 0
- One carbon pool by folate: 8, 0
- Butanoate metabolism: 8, 0
- Peptidoglycan biosynthesis: 8, 0
- Drug metabolism - other enzymes: 8, 0
- Methane metabolism: 7, 0
- Riboflavin metabolism: 7, 0
- Pentose and glucuronate interconversions: 7, 0
- Galactose metabolism: 7, 0
- Thiamine metabolism: 7, 0
- Glycerolipid metabolism: 7, 0
- Fructose and mannose metabolism: 7, 0
- Glutathione metabolism: 6, 0
- Nitrogen metabolism: 6, 0
- Streptomycin biosynthesis: 6, 0
- Ubiquinone and other terpenoid-quinone biosynthesis: 6, 0
- Folate biosynthesis: 6, 0
- Valine, leucine and isoleucine degradation: 6, 0
- Tyrosine metabolism: 5, 0
- Ascorbate and aldarate metabolism: 5, 0
- Chloroalkane and chloroalkene degradation: 5, 0
- beta-Alanine metabolism: 4, 0
- Inositol phosphate metabolism: 4, 0
- Primary bile acid biosynthesis: 4, 0
- Steroid hormone biosynthesis: 4, 0
- Phenylalanine metabolism: 3, 0
- Taurine and hypotaurine metabolism: 3, 0
- D-Glutamine and D-glutamate metabolism: 3, 0
- Sulfur metabolism: 3, 0
- Benzoate degradation: 3, 0
- Tryptophan metabolism: 3, 0
- Selenocompound metabolism: 3, 0
- Nitrotoluene degradation: 3, 0
- D-Alanine metabolism: 2, 0
- Lysine degradation: 2, 0
- Carbon fixation in photosynthetic organisms: 2, 0
- L-idonate degradation: 2, 0
- Biotin metabolism: 2, 0
- Butirosin and neomycin biosynthesis: 2, 0
- Limonene and pinene degradation: 2, 0
- Naphthalene degradation: 2, 0
- adenosylcobalamin biosynthesis II (aerobic): 2, 0
- Fatty Acid Degradation: 2, 0
- Lipoic acid metabolism: 2, 0
- (aminomethyl)phosphonate degradation: 1, 0
- pyruvate fermentation to acetate and lactate I: 1, 0
- superoxide radicals degradation: 1, 0
- S-methyl-5-thio-alpha-D-ribose 1-phosphate degradation II: 1, 0
- Synthesis and degradation of ketone bodies: 1, 0
- Biosynthesis of siderophore group nonribosomal peptides: 1, 0
- superpathway of (Kdo)2-lipid A biosynthesis: 1, 0
- succinoglycan biosynthesis: 1, 0
- sedoheptulose bisphosphate bypass: 1, 0
- L-lysine biosynthesis I: 1, 0
- C5-Branched dibasic acid metabolism: 1, 0
- phenylmercury acetate degradation: 1, 0
- methylglyoxal degradation VI: 1, 0
- Sphingolipid metabolism: 1, 0
- Caprolactam degradation: 1, 0
- 4-hydroxyphenylacetate degradation: 1, 0
- D-Arginine and D-ornithine metabolism: 1, 0
- enterobacterial common antigen biosynthesis: 1, 0
- Aminobenzoate degradation: 1, 0
- Indole alkaloid biosynthesis: 1, 0
- Biosynthesis of ansamycins: 1, 0
- Bisphenol degradation: 1, 0
- long-chain fatty acid activation: 1, 0
- hydrogen oxidation II (aerobic, NAD): 1, 0
- N-Glycan biosynthesis: 1, 0
- hydrogen oxidation III (anaerobic, NADP): 1, 0
- UREA CYCLE: 1, 0
- vancomycin resistance I: 1, 0
- Biosynthesis of unsaturated fatty acids: 1, 0
- heptadecane biosynthesis: 1, 0
- 9-decynoate biosynthesis: 1, 0
- superpathway of cytosolic glycolysis (plants), pyruvate dehydrogenase and TCA cycle: 1, 0
- superpathway of fatty acid biosynthesis II (plant): 1, 0
- palmitate biosynthesis I (animals and fungi): 1, 0
- superpathway of methylglyoxal degradation: 1, 0
- spermine and spermidine degradation I: 1, 0
- Xylene degradation: 1, 0
- superpathway of phospholipid biosynthesis I (bacteria): 1, 0
- Phosphonate and phosphinate metabolism: 1, 0
- sulfide oxidation III (persulfide dioxygenase): 1, 0
- ATP biosynthesis: 1, 0
- L-leucine degradation I: 1, 0

Biomass reaction Biomass_Bacteria: 54.613 H2O + 59.98 ATP + 0.001787 NAD + 4.5e-05 NADH + 0.000335 NADPH + 0.000112 NADP + 0.000168 CoA + 0.01128 NH3 + 0.000223 FAD + 0.000223 Pyridoxal phosphate + 0.000223 S-Adenosyl-L-methionine + 0.000279 Acetyl-CoA + 0.2557 L-Glutamate + 0.000223 Heme + 0.003008 Mn2+ + 0.5953 Glycine + 0.003008 Zn2+ + 0.4991 L-Alanine + 0.2091 GTP + 0.3334 L-Lysine + 0.2342 L-Aspartate + 0.000223 GSH + 0.00376 Sulfate + 0.2874 L-Arginine + 0.1298 CTP + 0.2557 L-Glutamine + 0.2097 L-Serine + 0.000223 TPP + 0.003008 Cu2+ + 0.1493 L-Methionine + 0.1401 UTP + 0.004512 Ca2+ + 0.05523 L-Tryptophan + 0.18 L-Phenylalanine + 0.134 L-Tyrosine + 3.1e-05 Malonyl-CoA + 9.8e-05 Succinyl-CoA + 0.08899 L-Cysteine + 0.000223 Tetrahydrofolate + 0.004512 Cl- + 0.4378 L-Leucine + 0.02481 dATP + 0.03327 Putrescine + 0.0921 L-Histidine + 0.000223 5-10-Methylenetetrahydrofolate + 0.2148 L-Proline + 0.2342 L-Asparagine + 0.003008 Co2+ + 0.4119 L-Valine + 0.2465 L-Threonine + 0.000223 10-Formyltetrahydrofolate + 0.000223 Chorismate + 0.000223 Riboflavin + 0.02561 dGTP + 0.007519 Mg + 0.006744 Spermidine + 0.2823 L-Isoleucine + 0.000223 5-Methyltetrahydrofolate + 0.02561 dCTP + 0.02481 TTP + 0.000223 Siroheme + 5.5e-05 Bactoprenyl diphosphate + 0.006767 Fe2+ + 0.006767 fe3 + 0.001345 two linked disacharide tripeptide murein units (uncrosslinked, middle of chain) + 0.000605 two disacharide linked murein units, tripeptide crosslinked tetrapeptide (A2pm->D-ala) (middle of chain) + 0.005381 two linked disacharide tetrapeptide murein units (uncrosslinked, middle of chain) + 0.005448 two disacharide linked murein units, tetrapeptide corsslinked tetrapeptide (A2pm->D-ala) (middle of chain) + 0.000673 three disacharide linked murein units (tetrapeptide crosslinked tetrapeptide (A2pm->D-ala) & tetrapeptide corsslinked tetrapeptide (A2pm->D-ala)) (middle of chain) => 59.81 ADP + 58.8062 Phosphate + 0.7498 PPi + 59.81 H+ + Biomass